# Phenylalanine metabolism - Pectobacterium punjabense
KEGG pathway ppuj00360
Organism: Pectobacterium punjabense (Prokaryotes > Bacteria > Enterobacteria > Pectobacterium)
Projected from a reference pathway through KEGG orthologs, so not all of it need apply to this organism.
Class: Metabolism > Amino acid metabolism

[Reactions]
Phenyllactate <=> Phenylpyruvate. Phenyllactate + NAD+ <=> Phenylpyruvate + NADH + H+ (R01370, EC 1.1.1.237). Catalysed by hydroxycarboxylate dehydrogenase B: E2566_09885.
Phenylpyruvate <=> L-Phenylalanine. L-Phenylalanine + 2-Oxoglutarate <=> Phenylpyruvate + L-Glutamate (R00694, EC 2.6.1.1, 2.6.1.57, 2.6.1.9). Catalysed by aspartate aminotransferase: E2566_09560; histidinol-phosphate aminotransferase: hisC (E2566_09350), E2566_10925; aromatic-amino-acid transaminase: E2566_17605.
D-Phenylalanine => Phenylpyruvate. D-Phenylalanine + H2O + Quinone <=> Phenylpyruvate + Ammonia + Hydroquinone (R01374, EC 1.4.5.1). Catalysed by D-amino-acid dehydrogenase: E2566_10445.
D-Phenylalanine <=> Phenylpyruvate. D-Phenylalanine + 2-Oxoglutarate <=> Phenylpyruvate + D-Glutamate (R01582, EC 2.6.1.21). Catalysed by D-alanine transaminase: E2566_14960.
L-Phenylalanine => 2-Phenylacetamide. L-Phenylalanine + Oxygen <=> 2-Phenylacetamide + CO2 (R00698, EC 1.11.1.21). Catalysed by catalase-peroxidase: katG (E2566_12465).
Phenyllactate <=> Phenylpyruvate. Phenyllactate + NADP+ <=> Phenylpyruvate + NADPH + H+ (R01371, EC 1.1.1.237). Catalysed by hydroxycarboxylate dehydrogenase B: E2566_09885.
